EMBL GEMs Nitrosospira briensis Nsp8: Glutamate metabolism
Organism: Nitrosospira briensis Nsp8
3 reactions and 2 genes.
The model file names no subsystems; reactions are grouped by the subsystem or pathway that their identifiers have in BiGG, VMH, KEGG or MetaCyc, so a group may be only a fragment of its pathway.

1. Glutamine synthetase (GLNS), EC 6.3.1.2
   ATP + L-Glutamate + Ammonium → ADP + L-Glutamine + H+ + Phosphate  (cytosol)
   Genes: WP_074797300.1

2. Glutamate dehydrogenase  NAD (GLUDxi), EC 1.4.1.4
   L-Glutamate + H2O + Nicotinamide adenine dinucleotide → 2-Oxoglutarate + H+ + Nicotinamide adenine dinucleotide - reduced + Ammonium  (cytosol)
   Genes: WP_074796977.1

3. Glutamate dehydrogenase (NADP) (GLUDy), EC 1.4.1.4
   L-Glutamate + H2O + Nicotinamide adenine dinucleotide phosphate ⇌ 2-Oxoglutarate + H+ + Nicotinamide adenine dinucleotide phosphate - reduced + Ammonium  (cytosol)
   Genes: WP_074796977.1

Genes: WP_074797300.1, WP_074796977.1